PHAs Metabolism in Pseudonocardia asaccharolytica DSM 44247 NBRC 16224
Subsystem of EMBL GEMs Pseudonocardia asaccharolytica DSM 44247 NBRC 16224, a genome-scale metabolic model of Pseudonocardia asaccharolytica DSM 44247 NBRC 16224. It holds 18 reactions and 3 genes.
The model file names no subsystems; reactions are grouped by the subsystem or pathway that their identifiers have in BiGG, VMH, KEGG or MetaCyc, so a group may be only a fragment of its pathway.

1. 3 Hydroxyacyl ACPCoA Transacylase
   (R)-3-Hydroxydodecanoyl-[acyl-carrier protein] + Coenzyme A <-> Acyl carrier protein + (R)-3-Hydroxydodecanoyl-CoA  (cytosol)

2. 3 Hydroxyacyl ACPCoA Transacylase
   (R)-3-Hydroxyhexanoyl-[acyl-carrier protein] + Coenzyme A <-> Acyl carrier protein + (R)-Hydroxyhexanoyl-CoA  (cytosol)

3. PHAPC60
   (R)-Hydroxyhexanoyl-CoA + Medium-chain length Polyhydroxyalkanoate growing. -> Coenzyme A + C6:0-Medium-chain length Polyhydroxyalkanoate  (cytosol)
   Genes: WP_028931813.1

4. DPHAPC60
   Coenzyme A + C6:0-Medium-chain length Polyhydroxyalkanoate -> (R)-Hydroxyhexanoyl-CoA + Medium-chain length Polyhydroxyalkanoate growing.  (cytosol)
   Genes: WP_084796405.1

5. 3R  3 Hydroxyacyl CoANADP oxidoreductase, EC 1.1.1.36
   3-Oxohexanoyl-CoA + H+ + Nicotinamide adenine dinucleotide phosphate - reduced <-> Nicotinamide adenine dinucleotide phosphate + (R)-Hydroxyhexanoyl-CoA  (cytosol)
   Genes: WP_028931424.1

6. PHAPC100
   (R)-Hydroxydecanoyl-CoA + Medium-chain length Polyhydroxyalkanoate growing. -> Coenzyme A + C10:0-Medium-chain length Polyhydroxyalkanoate.  (cytosol)
   Genes: WP_028931813.1

7. DPHAPC100
   Coenzyme A + C10:0-Medium-chain length Polyhydroxyalkanoate. -> (R)-Hydroxydecanoyl-CoA + Medium-chain length Polyhydroxyalkanoate growing.  (cytosol)
   Genes: WP_084796405.1

8. PHAPC120
   (R)-3-Hydroxydodecanoyl-CoA + Medium-chain length Polyhydroxyalkanoate growing. -> Coenzyme A + C12:0-Medium-chain length Polyhydroxyalkanoate.  (cytosol)
   Genes: WP_028931813.1

9. DPHAPC120
   Coenzyme A + C12:0-Medium-chain length Polyhydroxyalkanoate. -> (R)-3-Hydroxydodecanoyl-CoA + Medium-chain length Polyhydroxyalkanoate growing.  (cytosol)
   Genes: WP_084796405.1

10. R  Hydroxyacyl CoANADP oxidoreductase
   3-Oxododecanoyl-CoA + H+ + Nicotinamide adenine dinucleotide phosphate - reduced <-> Nicotinamide adenine dinucleotide phosphate + (R)-3-Hydroxydodecanoyl-CoA  (cytosol)
   Genes: WP_028931424.1

11. PHAPC121
   (R)-Hydroxydodecanoyl-5-en-CoA + Medium-chain length Polyhydroxyalkanoate growing. -> Coenzyme A + C12:1-Medium-chain length Polyhydroxyalkanoate.  (cytosol)
   Genes: WP_028931813.1

12. DPHAPC121
   Coenzyme A + C12:1-Medium-chain length Polyhydroxyalkanoate. -> (R)-Hydroxydodecanoyl-5-en-CoA + Medium-chain length Polyhydroxyalkanoate growing.  (cytosol)
   Genes: WP_084796405.1

13. PHAPC140
   (R)-3-hydroxytetradecanoyl-coa + Medium-chain length Polyhydroxyalkanoate growing. -> Coenzyme A + C14:0-Medium-chain length Polyhydroxyalkanoate.  (cytosol)
   Genes: WP_028931813.1

14. DPHAPC140
   Coenzyme A + C14:0-Medium-chain length Polyhydroxyalkanoate. -> (R)-3-hydroxytetradecanoyl-coa + Medium-chain length Polyhydroxyalkanoate growing.  (cytosol)
   Genes: WP_084796405.1

15. PHAPC141
   (R)-3-hydroxy-cis-myristol-7-eoyl-CoA + Medium-chain length Polyhydroxyalkanoate growing. -> Coenzyme A + C14:1-Medium-chain length Polyhydroxyalkanoate.  (cytosol)
   Genes: WP_028931813.1

16. DPHAPC141
   Coenzyme A + C14:1-Medium-chain length Polyhydroxyalkanoate. -> (R)-3-hydroxy-cis-myristol-7-eoyl-CoA + Medium-chain length Polyhydroxyalkanoate growing.  (cytosol)
   Genes: WP_084796405.1

17. PHAPC80
   (R)-Hydroxyoctanoyl-CoA + Medium-chain length Polyhydroxyalkanoate growing. -> Coenzyme A + C8:0-Medium-chain length Polyhydroxyalkanoate.  (cytosol)
   Genes: WP_028931813.1

18. DPHAPC80
   Coenzyme A + C8:0-Medium-chain length Polyhydroxyalkanoate. -> (R)-Hydroxyoctanoyl-CoA + Medium-chain length Polyhydroxyalkanoate growing.  (cytosol)
   Genes: WP_084796405.1

Genes: WP_084796405.1, WP_028931813.1, WP_028931424.1